Organism: Oceanicoccus sagamiensis NBRC 107125, genome GCF_002117105.1 (Gammaproteobacteria); 22 of 27 orthologous groups of one pathway present.

- FimT, Type IV pilus assembly protein FimT or FimU (COG4970): BST96_RS01135 (WP_085756922.1, 210 aa), BST96_RS01195 (WP_085756931.1, 181 aa), BST96_RS15925 (WP_085759649.1, 181 aa)
- GspC, Type II secretion system/type IV pili GspC/PulC/PilP protein, contains PDZ domain (COG3031): BST96_RS12335 (WP_085759001.1, 319 aa), BST96_RS16635 (WP_085759775.1, 231 aa)
- GspD, Type II/type III secretion systems/type IV pilus secretin GspD/PulD/PilQ/YscC/InvG/EscC/HrcC,GspD/ SctC family (COG1450): BST96_RS05335 (WP_085757708.1, 560 aa), BST96_RS12340 (WP_240554943.1, 677 aa), BST96_RS16630 (WP_085759774.1, 622 aa), BST96_RS16695 (WP_085759787.1, 625 aa)
- GspE, Type II secretion system/type IV pilus assembly ATPase GspE/PulE/PilB (COG2804): BST96_RS02255 (WP_085757125.1, 569 aa), BST96_RS05320 (WP_206045403.1, 580 aa), BST96_RS07080 (WP_085760490.1, 575 aa), BST96_RS12345 (WP_085760525.1, 512 aa), BST96_RS16640 (WP_085759776.1, 497 aa)
- GspF, Type II secretion system/type IV pilus membrane platform protein GspF/PulF/PilC (COG1459): BST96_RS02260 (WP_085757126.1, 405 aa), BST96_RS03465 (WP_085757356.1, 312 aa), BST96_RS05315 (WP_085757705.1, 404 aa), BST96_RS12350 (WP_085759003.1, 408 aa), BST96_RS16645 (WP_085759777.1, 413 aa)
- GspL, Type II secretion system/type IV pilus alignment protein GspL/PulL/PilM (COG4972): BST96_RS05355 (WP_085757712.1, 319 aa), BST96_RS08765 (WP_157117909.1, 355 aa)
- GspM, Type II secretion system/type IV pilus alignment protein GspM/PulM/PilN (COG3166): BST96_RS08770 (WP_085758341.1, 188 aa)
- GspN, Type II secretion system protein GspN/PulN (COG6001): BST96_RS12390 (WP_085759011.1, 260 aa)
- GspO, Type II secretion system/type IV prepilin peptidase GspO/PulO/PilD (COG1989): BST96_RS02265 (WP_085757127.1, 294 aa)
- GspO, Type II secretion system/type IV prepilin peptidase GspO/PulO/PilD (COG2165): BST96_RS05290 (WP_085757700.1, 174 aa), BST96_RS12355 (WP_085759004.1, 152 aa), BST96_RS12365 (WP_085759006.1, 138 aa), BST96_RS16650 (WP_085759778.1, 149 aa), BST96_RS16655 (WP_085759779.1, 179 aa), BST96_RS16660 (WP_169714023.1, 123 aa), BST96_RS21200 (WP_169713890.1, 202 aa), BST96_RS21215 (WP_085757701.1, 159 aa), BST96_RS21220 (WP_276206926.1, 155 aa), BST96_RS21225 (WP_085757703.1, 177 aa)
- ComE, Type II secretion system/DNA uptake membrane channel ComE/HofQ (COG4796): BST96_RS08785 (WP_085758344.1, 734 aa)
- PulJ, Type II secretion system protein PulJ/XcpW (COG4795): BST96_RS12370 (WP_240554795.1, 208 aa), BST96_RS16665 (WP_085759781.1, 222 aa)
- PilO, Type II secretion system/type IV pilus alignment protein PilO (COG3167): BST96_RS08775 (WP_085758342.1, 206 aa)
- FimV, Type IV pilus assembly protein FimV (COG3170): BST96_RS13285 (WP_085759173.1, 584 aa), BST96_RS18595 (WP_169714041.1, 982 aa), BST96_RS19795 (WP_085760348.1, 133 aa)
- PilE, Type IV pilus minor pilin/pseudopilin PilE (COG4968): BST96_RS01110 (WP_085756917.1, 155 aa), BST96_RS01220 (WP_085760449.1, 147 aa), BST96_RS02250 (WP_085757124.1, 146 aa), BST96_RS15950 (WP_085759653.1, 138 aa)
- PilF, Type IV pilus assembly pilotin PilF, contains TPR repeats (COG3063): BST96_RS00860 (WP_169713854.1, 217 aa), BST96_RS00960 (WP_169713856.1, 504 aa), BST96_RS07300 (WP_169713944.1, 165 aa), BST96_RS08185 (WP_085758234.1, 815 aa), BST96_RS10550 (WP_169713965.1, 874 aa), BST96_RS11375 (WP_085758823.1, 598 aa), BST96_RS15555 (WP_085759585.1, 703 aa), BST96_RS17555 (WP_085759949.1, 749 aa), BST96_RS19195 (WP_085760237.1, 259 aa)
- PilJ, PilJ domain of type IV pilus chemoreceptor PilJ (COG6004): BST96_RS06055 (WP_085757830.1, 702 aa)
- PilT, Type IV pilus retraction ATPase PilT/PilU (COG2805): BST96_RS06100 (WP_085757839.1, 344 aa)
- PilV, Type IV pilus minor pilin/pseudopilin PilV (COG4967): BST96_RS01130 (WP_085756921.1, 170 aa), BST96_RS01200 (WP_085756932.1, 163 aa), BST96_RS15930 (WP_085759650.1, 194 aa)
- PilW, Type IV pilus minor pilin/pseudopilin PilW (COG4966): BST96_RS01125 (WP_085756920.1, 358 aa), BST96_RS01205 (WP_085760448.1, 273 aa), BST96_RS05285 (WP_085757699.1, 269 aa), BST96_RS15935 (WP_085760565.1, 282 aa)
- PilX, Type IV pilus assembly protein PilX (COG4726): BST96_RS01120 (WP_085756919.1, 163 aa)
- PilY1, Type IV pilus tip-associated adhesin PilY1 (COG3419): BST96_RS01115 (WP_085756918.1, 1105 aa), BST96_RS01215 (WP_085756934.1, 902 aa), BST96_RS15945 (WP_085759652.1, 1154 aa)
Not found in this genome: EpsS (COG6003), GspS (COG6002), PilA (COG4969), PilX2 (COG6006), PilY2 (COG6005)

Pathway or system: Type II secretion/Type IV pili.
